A KEGG organism pathway
Organism: Enterobacter cancerogenus (Prokaryotes > Bacteria > Enterobacteria > Enterobacter)
Projected from a reference pathway through KEGG orthologs, so not all of it need apply to this organism.

[Reactions]
- Lactosylceramide => Glucosylceramide. Lactosylceramide + H2O <=> Glucosylceramide + D-Galactose (R03355, EC 3.2.1.23). Catalysed by beta-galactosidase: lacZ (CWI88_17145).
- Gangliotriaosylceramide-II3 sulfate => Lactosylceramide sulfate. Gangliotriaosylceramide-II3 sulfate + H2O <=> Lactosylceramide sulfate + N-Acetyl-D-galactosamine (R12963, EC 3.2.1.52). Catalysed by hexosaminidase: CWI88_19685.
- Globoside => alpha-D-Galactosyl-(1->4)-beta-D-galactosyl-(1->4)-beta-D-glucosyl-(1<->1)-ceramide. alpha-D-Galactosyl-(1->4)-beta-D-galactosyl-(1->4)-beta-D-glucosyl-(1<->1)-ceramide + N-Acetyl-D-galactosamine <=> Globoside + H2O (R04184, EC 3.2.1.52). Catalysed by hexosaminidase: CWI88_19685.
- N-Acetyl-D-galactosaminyl-(N-acetylneuraminyl)-D-galactosyl-D-glucosylceramide => GM3. N-Acetyl-D-galactosaminyl-(N-acetylneuraminyl)-D-galactosyl-D-glucosylceramide + H2O <=> GM3 + N-Acetyl-D-galactosamine (R04586, EC 3.2.1.52). Catalysed by hexosaminidase: CWI88_19685.
- GA2 => Lactosylceramide. GA2 + H2O <=> Lactosylceramide + N-Acetyl-D-galactosamine (R03492, EC 3.2.1.52). Catalysed by hexosaminidase: CWI88_19685.

This pathway is Sphingolipid metabolism - Enterobacter cancerogenus.
KEGG pathway ecan00600
Class: Metabolism > Lipid metabolism
